# Monobactam biosynthesis - Rhodovulum sp. P5
KEGG pathway rhc00261
Organism: Rhodovulum sp. P5 (Prokaryotes > Bacteria > Alphaproteobacteria > Rhodovulum)
The steps and any description are KEGG's general ones. This genome's genes are matched to them by orthology.
Class: Metabolism > Biosynthesis of other secondary metabolites

Monobactams are beta-lactam antibiotics containing a monocyclic beta-lactam nucleus, which is structurally different from penicillin and cephalosporin core structures with another fused ring. This diagram shows biosynthesis of nocardicin A, a naturally occurring monobactam, via the pentapeptide formed by condensation of L-4-hydroxyphenylglycine (L-pHPG), L-arginine and L-serine. Other naturally occurring monobactams are also shown but the biosynthetic pathway is not yet fully characterized. Sulfazecin and other 3-aminomonobactamic acid derivatives are derived from serine or threonine, and tabtoxinine-beta-lactam is a phytotoxin. Aztreonam, a synthetic monobactam originally isolated as SQ 26,180 from Chromobacterium violaceum, is the first clinically used monobactam.

Reactions
  L-Aspartate => 4-Phospho-L-aspartate. ATP + L-Aspartate <=> ADP + 4-Phospho-L-aspartate (R00480, EC 2.7.2.4). Catalysed by aspartate kinase: RGUI_2923, RGUI_3637.
  Sulfate => Adenylyl sulfate. ATP + Sulfate <=> Diphosphate + Adenylyl sulfate (R00529, EC 2.7.7.4). Catalysed by sulfate adenylyltransferase: RGUI_2130.
  Pyruvate + L-Aspartate 4-semialdehyde => (2S,4S)-4-Hydroxy-2,3,4,5-tetrahydrodipicolinate. L-Aspartate 4-semialdehyde + Pyruvate <=> (2S,4S)-4-Hydroxy-2,3,4,5-tetrahydrodipicolinate + H2O (R10147, EC 4.3.3.7). Catalysed by 4-hydroxy-tetrahydrodipicolinate synthase: RGUI_1320, RGUI_3761.
  (2S,4S)-4-Hydroxy-2,3,4,5-tetrahydrodipicolinate => 2,3,4,5-Tetrahydrodipicolinate. 2,3,4,5-Tetrahydrodipicolinate + NAD+ + H2O <=> (2S,4S)-4-Hydroxy-2,3,4,5-tetrahydrodipicolinate + NADH + H+ (R04198, EC 1.17.1.8). Catalysed by 4-hydroxy-tetrahydrodipicolinate reductase: RGUI_2332.
  (2S,4S)-4-Hydroxy-2,3,4,5-tetrahydrodipicolinate => 2,3,4,5-Tetrahydrodipicolinate. 2,3,4,5-Tetrahydrodipicolinate + NADP+ + H2O <=> (2S,4S)-4-Hydroxy-2,3,4,5-tetrahydrodipicolinate + NADPH + H+ (R04199, EC 1.17.1.8). Catalysed by 4-hydroxy-tetrahydrodipicolinate reductase: RGUI_2332.

Other genes on the map
  RGUI_3326: Aspartate-semialdehyde dehydrogenase [K00133; EC 1.2.1.11]
